Lipoic acid metabolism - Luteimonas granuli
KEGG pathway lug00785
Organism: Luteimonas granuli (Prokaryotes > Bacteria > other Gammaproteobacteria > Luteimonas)
Derived from the reference map by orthology, which does not show that the pathway is active here.
Only part of this genome's gene assignments is listed here.
Class: Metabolism > Metabolism of cofactors and vitamins

[Lipoic acid biosynthesis, plants and bacteria, octanoyl-ACP => dihydrolipoyl-E2/H (module M00881, complete in this genome)]
Step 1: Octanoyl-[acp] => [Lipoyl-carrier protein E2]-N6-octanoyl-L-lysine. Octanoyl-[acp] + Lipoyl-carrier protein E2 <=> [Lipoyl-carrier protein E2]-N6-octanoyl-L-lysine + Acyl-carrier protein (R12427, EC 2.3.1.181). Catalysed by lipoyl(octanoyl) transferase: lipB (FPZ22_08760).
Step 2: [Lipoyl-carrier protein E2]-N6-octanoyl-L-lysine => Enzyme N6-(dihydrolipoyl)lysine. [Lipoyl-carrier protein E2]-N6-octanoyl-L-lysine + [Fe-S] cluster scaffold protein carrying a [4Fe-4S]2+ cluster + 2 S-Adenosyl-L-methionine + 2 Reduced [2Fe-2S] ferredoxin + 8 H+ <=> Enzyme N6-(dihydrolipoyl)lysine + [Fe-S] cluster scaffold protein + 2 Hydrogen sulfide + 4 Fe2+ + 2 L-Methionine + 2 5'-Deoxyadenosine + 2 Oxidized [2Fe-2S] ferredoxin (R12423, EC 2.8.1.8). Catalysed by lipoyl synthase: lipA (FPZ22_08765).
Step 3: From the substrate of step 1: Octanoyl-[acp] => [Glycine cleavage system H]-N6-octanoyl-L-lysine. Octanoyl-[acp] + Glycine cleavage system H <=> [Glycine cleavage system H]-N6-octanoyl-L-lysine + Acyl-carrier protein (R12428, EC 2.3.1.181). Catalysed by lipoyl(octanoyl) transferase: lipB.
Step 4: [Glycine cleavage system H]-N6-octanoyl-L-lysine => Dihydrolipoylprotein. [Glycine cleavage system H]-N6-octanoyl-L-lysine + [Fe-S] cluster scaffold protein carrying a [4Fe-4S]2+ cluster + 2 S-Adenosyl-L-methionine + 2 Reduced [2Fe-2S] ferredoxin + 8 H+ <=> Dihydrolipoylprotein + [Fe-S] cluster scaffold protein + 2 Hydrogen sulfide + 4 Fe2+ + 2 L-Methionine + 2 5'-Deoxyadenosine + 2 Oxidized [2Fe-2S] ferredoxin (R12424, EC 2.8.1.8). Catalysed by lipoyl synthase: lipA.

[Glycine cleavage system (module M00621, complete in this genome)]
Step 1: Glycine + Lipoylprotein <=> [Protein]-S8-aminomethyldihydrolipoyllysine + CO2 (R03425, EC 1.4.4.2). Catalysed by glycine cleavage system P protein (glycine dehydrogenase): gcvP (FPZ22_03165).
Step 2: [Protein]-S8-aminomethyldihydrolipoyllysine + Tetrahydrofolate <=> Dihydrolipoylprotein + 5,10-Methylenetetrahydrofolate + Ammonia (R04125, EC 2.1.2.10). Catalysed by glycine cleavage system T protein (aminomethyltransferase): gcvT (FPZ22_04675).
Step 3: Dihydrolipoylprotein <=> Lipoylprotein. Dihydrolipoylprotein + NAD+ <=> Lipoylprotein + NADH + H+ (R03815, EC 1.8.1.4). Catalysed by dihydrolipoyl dehydrogenase: lpdA (FPZ22_05970), lpdA (FPZ22_13215).
Step 4: From the substrate of step 2: Glycine + Tetrahydrofolate => Ammonia + 5,10-Methylenetetrahydrofolate. Glycine + Tetrahydrofolate + NAD+ <=> 5,10-Methylenetetrahydrofolate + Ammonia + CO2 + NADH + H+ (R01221, EC 1.4.1.27). Catalysed by glycine cleavage system P protein (glycine dehydrogenase): gcvP; dihydrolipoyl dehydrogenase: lpdA; glycine cleavage system T protein (aminomethyltransferase): gcvT; glycine cleavage system H protein: gcvH (FPZ22_04670).

[Further reactions]
- Pyruvate + Thiamin diphosphate => 2-(alpha-Hydroxyethyl)thiamine diphosphate. Pyruvate + Thiamin diphosphate <=> 2-(alpha-Hydroxyethyl)thiamine diphosphate + CO2 (R00014, EC 1.2.4.1). Catalysed by pyruvate dehydrogenase E1 component: aceE (FPZ22_06070).
- 2-(alpha-Hydroxyethyl)thiamine diphosphate + Enzyme N6-(lipoyl)lysine <=> [Dihydrolipoyllysine-residue acetyltransferase] S-acetyldihydrolipoyllysine + Thiamin diphosphate (R03270, EC 1.2.4.1). Catalysed by pyruvate dehydrogenase E1 component: aceE.
- Enzyme N6-(dihydrolipoyl)lysine <=> Enzyme N6-(lipoyl)lysine. Enzyme N6-(dihydrolipoyl)lysine + NAD+ <=> Enzyme N6-(lipoyl)lysine + NADH + H+ (R07618, EC 1.8.1.4). Catalysed by dihydrolipoyl dehydrogenase: lpdA.
- Links Enzyme N6-(dihydrolipoyl)lysine + 2-Methylpropanoyl-CoA and [Dihydrolipoyllysine-residue (2-methylpropanoyl)transferase] S-(2-methylpropanoyl)dihydrolipoyllysine. 2-Methylpropanoyl-CoA + Enzyme N6-(dihydrolipoyl)lysine <=> CoA + [Dihydrolipoyllysine-residue (2-methylpropanoyl)transferase] S-(2-methylpropanoyl)dihydrolipoyllysine (R02662, EC 2.3.1.168). Catalysed by 2-oxoisovalerate dehydrogenase E2 component (dihydrolipoyl transacylase): FPZ22_09015.
- Links Enzyme N6-(dihydrolipoyl)lysine + (S)-2-Methylbutanoyl-CoA and [Dihydrolipoyllysine-residue (2-methylpropanoyl)transferase] S-(2-methylbutanoyl)dihydrolipoyllysine. (S)-2-Methylbutanoyl-CoA + Enzyme N6-(dihydrolipoyl)lysine <=> CoA + [Dihydrolipoyllysine-residue (2-methylpropanoyl)transferase] S-(2-methylbutanoyl)dihydrolipoyllysine (R03174, EC 2.3.1.168). Catalysed by 2-oxoisovalerate dehydrogenase E2 component (dihydrolipoyl transacylase): FPZ22_09015.
- Links Enzyme N6-(dihydrolipoyl)lysine + 3-Methylbutanoyl-CoA and [Dihydrolipoyllysine-residue (2-methylpropanoyl)transferase] S-(3-methylbutanoyl)dihydrolipoyllysine. 3-Methylbutanoyl-CoA + Enzyme N6-(dihydrolipoyl)lysine <=> CoA + [Dihydrolipoyllysine-residue (2-methylpropanoyl)transferase] S-(3-methylbutanoyl)dihydrolipoyllysine (R04097, EC 2.3.1.168). Catalysed by 2-oxoisovalerate dehydrogenase E2 component (dihydrolipoyl transacylase): FPZ22_09015.
- 2-Oxoglutarate + Thiamin diphosphate => 3-Carboxy-1-hydroxypropyl-ThPP. 2-Oxoglutarate + Thiamin diphosphate <=> 3-Carboxy-1-hydroxypropyl-ThPP + CO2 (R00621, EC 1.2.4.2). Catalysed by 2-oxoglutarate dehydrogenase E1 component: FPZ22_13225.
- 3-Carboxy-1-hydroxypropyl-ThPP + Enzyme N6-(lipoyl)lysine <=> [Dihydrolipoyllysine-residue succinyltransferase] S-succinyldihydrolipoyllysine + Thiamin diphosphate (R03316, EC 1.2.4.2). Catalysed by 2-oxoglutarate dehydrogenase E1 component: FPZ22_13225.
- Links Thiamin diphosphate + 3-Methyl-2-oxobutanoic acid and 2-Methyl-1-hydroxypropyl-ThPP. 3-Methyl-2-oxobutanoic acid + Thiamin diphosphate <=> 2-Methyl-1-hydroxypropyl-ThPP + CO2 (R07599, EC 1.2.4.4). Catalysed by 2-oxoisovalerate dehydrogenase E1 component subunit alpha: pdhA (FPZ22_09025).
- Links 2-Methyl-1-hydroxypropyl-ThPP + Enzyme N6-(lipoyl)lysine and Thiamin diphosphate + [Dihydrolipoyllysine-residue (2-methylpropanoyl)transferase] S-(2-methylpropanoyl)dihydrolipoyllysine. 2-Methyl-1-hydroxypropyl-ThPP + Enzyme N6-(lipoyl)lysine <=> [Dihydrolipoyllysine-residue (2-methylpropanoyl)transferase] S-(2-methylpropanoyl)dihydrolipoyllysine + Thiamin diphosphate (R07600, EC 1.2.4.4). Catalysed by 2-oxoisovalerate dehydrogenase E1 component subunit alpha: pdhA.
- Links Thiamin diphosphate + 4-Methyl-2-oxopentanoate and 3-Methyl-1-hydroxybutyl-ThPP. 4-Methyl-2-oxopentanoate + Thiamin diphosphate <=> 3-Methyl-1-hydroxybutyl-ThPP + CO2 (R07601, EC 1.2.4.4). Catalysed by 2-oxoisovalerate dehydrogenase E1 component subunit alpha: pdhA.
- Links 3-Methyl-1-hydroxybutyl-ThPP + Enzyme N6-(lipoyl)lysine and Thiamin diphosphate + [Dihydrolipoyllysine-residue (2-methylpropanoyl)transferase] S-(3-methylbutanoyl)dihydrolipoyllysine. 3-Methyl-1-hydroxybutyl-ThPP + Enzyme N6-(lipoyl)lysine <=> [Dihydrolipoyllysine-residue (2-methylpropanoyl)transferase] S-(3-methylbutanoyl)dihydrolipoyllysine + Thiamin diphosphate (R07602, EC 1.2.4.4). Catalysed by 2-oxoisovalerate dehydrogenase E1 component subunit alpha: pdhA.
- Links Thiamin diphosphate + (S)-3-Methyl-2-oxopentanoic acid and 2-Methyl-1-hydroxybutyl-ThPP. (S)-3-Methyl-2-oxopentanoic acid + Thiamin diphosphate <=> 2-Methyl-1-hydroxybutyl-ThPP + CO2 (R07603, EC 1.2.4.4). Catalysed by 2-oxoisovalerate dehydrogenase E1 component subunit alpha: pdhA.
- Links 2-Methyl-1-hydroxybutyl-ThPP + Enzyme N6-(lipoyl)lysine and Thiamin diphosphate + [Dihydrolipoyllysine-residue (2-methylpropanoyl)transferase] S-(2-methylbutanoyl)dihydrolipoyllysine. 2-Methyl-1-hydroxybutyl-ThPP + Enzyme N6-(lipoyl)lysine <=> [Dihydrolipoyllysine-residue (2-methylpropanoyl)transferase] S-(2-methylbutanoyl)dihydrolipoyllysine + Thiamin diphosphate (R07604, EC 1.2.4.4). Catalysed by 2-oxoisovalerate dehydrogenase E1 component subunit alpha: pdhA.
- [Dihydrolipoyllysine-residue succinyltransferase] S-glutaryldihydrolipoyllysine => Enzyme N6-(dihydrolipoyl)lysine + Glutaryl-CoA. Glutaryl-CoA + Enzyme N6-(dihydrolipoyl)lysine <=> CoA + [Dihydrolipoyllysine-residue succinyltransferase] S-glutaryldihydrolipoyllysine (R02571, EC 2.3.1.61). Catalysed by 2-oxoglutarate dehydrogenase E2 component (dihydrolipoamide succinyltransferase): sucB (FPZ22_13220).
- [Dihydrolipoyllysine-residue succinyltransferase] S-succinyldihydrolipoyllysine => Succinyl-CoA + Enzyme N6-(dihydrolipoyl)lysine. Succinyl-CoA + Enzyme N6-(dihydrolipoyl)lysine <=> CoA + [Dihydrolipoyllysine-residue succinyltransferase] S-succinyldihydrolipoyllysine (R02570, EC 2.3.1.61). Catalysed by 2-oxoglutarate dehydrogenase E2 component (dihydrolipoamide succinyltransferase): sucB.

[Modules complete in this genome]
- Glycine cleavage system (M00621)
- Lipoic acid biosynthesis, plants and bacteria, octanoyl-ACP => dihydrolipoyl-E2/H (M00881)
